7,8-dihydroneopterin triphosphate biosynthesis in Enterovibrio norvegicus FF-454

Class: Cofactor biosynthesis. Proteins placed by automatic annotation (unreviewed entries).

Sub-pathway: 7,8-dihydroneopterin triphosphate from GTP
Step 1 of 1: GTP cyclohydrolase I (EC 3.5.4.16). Genes: folE (A1OK_14610, A0A1E5C193)
  GTP + H2O = 7,8-dihydroneopterin 3'-triphosphate + formate + H(+) [RHEA:17473]
